Exopolysaccharide biosynthesis - Chryseobacterium sp. StRB126
KEGG pathway chz00543
Organism: Chryseobacterium sp. StRB126 (Prokaryotes > Bacteria > Bacteroidota > Chryseobacterium)
Derived from the reference map by orthology, which does not show that the pathway is active here.
Class: Metabolism > Glycan biosynthesis and metabolism

Genes
  CHSO_0218: serine O-acetyltransferase [K00640; EC 2.3.1.30]
  cysE (CHSO_2646): serine acetyltransferase [K00640; EC 2.3.1.30]
  CHSO_4000: serine O-acetyltransferase [K00640; EC 2.3.1.30]
  rfe (CHSO_4629): UDP-GlcNAc:undecaprenyl-phosphate/decaprenyl-phosphate GlcNAc-1-phosphate transferase [K02851; EC 2.7.8.33, 2.7.8.35]
  algI (CHSO_0205): alginate O-acetyltransferase complex protein AlgI [K19294]
  CHSO_0207: alginate O-acetyltransferase complex protein AlgI [K19294]
